Pathway: Mismatch repair - Pseudomonas versuta
KEGG pathway ppsy03430
Organism: Pseudomonas versuta (Prokaryotes > Bacteria > other Gammaproteobacteria > Pseudomonas)
Genes are placed on KEGG's reference pathway by orthology. The organism may not use every step.
Class: Genetic Information Processing > Replication and repair

## Genes
- AOC04_02145: DNA mismatch repair protein MutS [K03555]
- mutL (AOC04_18105): DNA mismatch repair protein [K03572]
- uvrD (AOC04_20015): DNA helicase II [K03657; EC 5.6.2.4]
- sbcB (AOC04_02875): exonuclease I [K01141; EC 3.1.11.1]
- AOC04_01510: exodeoxyribonuclease [K03601; EC 3.1.11.6]
- AOC04_22945: exodeoxyribonuclease VII small subunit [K03602; EC 3.1.11.6]
- AOC04_15380: single-stranded-DNA-specific exonuclease RecJ [K07462; EC 3.1.-.-]
- AOC04_22815: single-stranded DNA-binding protein [K03111]
- AOC04_15080: DNA polymerase III subunit alpha [K02337; EC 2.7.7.7]
- AOC04_20235: DNA polymerase III subunit beta [K02338; EC 2.7.7.7]
- AOC04_05005: DNA polymerase III subunit gamma/tau [K02343; EC 2.7.7.7]
- AOC04_23185: DNA polymerase III subunit delta [K02340; EC 2.7.7.7]
- AOC04_03165: DNA polymerase III subunit delta' [K02341; EC 2.7.7.7]
- AOC04_00140: DNA polymerase III subunit epsilon [K02342; EC 2.7.7.7]
- AOC04_13635: DNA polymerase III subunit epsilon [K02342; EC 2.7.7.7]
- AOC04_22145: DNA polymerase III subunit epsilon [K02342; EC 2.7.7.7]
- AOC04_15595: DNA polymerase III subunit chi [K02339; EC 2.7.7.7]
- AOC04_05000: aromatic ring-opening dioxygenase LigA [K01972; EC 6.5.1.2]
- AOC04_21825: aromatic ring-opening dioxygenase LigA [K01972; EC 6.5.1.2]
- AOC04_11430: restriction endonuclease subunit M [K06223; EC 2.1.1.72]
